Drug metabolism - other enzymes in Olsenella timonensis
Subsystem of 1805478.3 (emmamglass/ProbioticsAndWomensHealth), a genome-scale metabolic model of Olsenella timonensis. It holds 7 reactions and 6 genes.
The model file names no subsystems; reactions are grouped by the subsystem or pathway that their identifiers have in BiGG, VMH, KEGG or MetaCyc, so a group may be only a fragment of its pathway.
Identifiers like dau:Daud_2046 are KEGG genes, often of other species, which seem to stand in for this genome's matching genes.

1. 5'-deoxy-5-fluorocytidine aminohydrolase, EC 3.5.4.5
   5'-Deoxy-5-fluorocytidine + H2O + H+ ⇌ Doxifluridine + NH3  (cytosol)
   Genes: dau:Daud_2046

2. 5,6-dihydro-5-fluorouracil amidohydrolase, EC 3.5.2.2
   5-Fluorodihydrouracil + H2O ⇌ 2-Fluoro-3-ureidopropionic acid + H+  (cytosol)
   Genes: caer:CSV91_05060

3. 6-Methylthiopurine 5'-Monophosphate Ribonucleotide:Diphosphate Phospho-D-Ribosyltransferase, EC 2.4.2.8
   6-Methylmercaptopurine + PRPP ⇌ 6-Methylthioinosine-5'-monophosphate + PPi + H+  (cytosol)
   Genes: apv:Apar_0107

4. 6-Thioinosine 5'-Monophosphate:Diphosphate Phospho-D-Ribosyltransferase, EC 2.4.2.8
   Mercaptopurine + PRPP ⇌ 6-Thioinosine 5'-monophosphate + PPi + H+  (cytosol)
   Genes: apv:Apar_0107

5. 6-thioinosine 5'-monophosphate:NAD+ oxidoreductase, EC 1.1.1.205
   H2O + NAD + 6-Thioinosine 5'-monophosphate ⇌ 6-Thioxanthine 5'-monophosphate + NADH + H+  (cytosol)
   Genes: caer:CSV91_02215

6. 6-Thioxanthine 5'-Monophosphate:L-Glutamine Amido-Ligase (Amp-Forming), EC 6.3.5.2
   6-Thioxanthine 5'-monophosphate + H2O + ATP + L-Glutamine ⇌ 6-Thioguanosine monophosphate + PPi + AMP + L-Glutamate + 3 H+  (cytosol)
   Genes: gpa:GPA_31180 or ols:Olsu_0201

7. 6-Thioguanosine Monophosphate:Diphosphate Phospho-D-Ribosyltransferase, EC 2.4.2.8
   Thioguanine + PRPP ⇌ 6-Thioguanosine monophosphate + PPi + H+  (cytosol)
   Genes: apv:Apar_0107